L-phenylalanine biosynthesis III (cytosolic, plants) in Roseitalea porphyridii
Subsystem of Roseitalea-porphyridii (paromita98/RECONSTRUCTION-OF-GENOME-SCALE-METABOLIC-MODEL), a genome-scale metabolic model of Roseitalea porphyridii. It holds 6 reactions and 6 genes.

reaction | equation | compartment | EC | gene rule | PMID
rxn00490_c0: L-arogenate hydro-lyase (decarboxylating; L-phenylalanine-forming) | H+ + Pretyrosine => H2O + CO2 + L-Phenylalanine | cytosol | 4.2.1.51 | NZ_CP036532_1_723939_724778 | -
rxn00493_c0: L-Phenylalanine:2-oxoglutarate aminotransferase | 2-Oxoglutarate + L-Phenylalanine <=> L-Glutamate + Phenylpyruvate | cytosol | 2.6.1.1, 2.6.1.57, 2.6.1.27 | NZ_CP036532_1_2003136_2001997 or NZ_CP036532_1_2778055_2776880 or NZ_CP036532_1_3059299_3058163 | -
rxn00527_c0: L-Tyrosine:2-oxoglutarate aminotransferase | 2-Oxoglutarate + L-Tyrosine <=> L-Glutamate + p-hydroxyphenylpyruvate | cytosol | 2.6.1.1 | NZ_CP036532_1_2003136_2001997 or NZ_CP036532_1_2778055_2776874 or NZ_CP036532_1_3059299_3058163 | -
rxn05108_c0: 2-keto-4-methylthiobutyrate transamination | L-Glutamate + 4-methylthio 2-oxobutyrate <=> 2-Oxoglutarate + L-Methionine | cytosol | 2.6.1.57 | NZ_CP036532_1_2003136_2001997 | -
rxn01270_c0: L-arogenate:2-oxoglutarate aminotransferase | Oxaloacetate + Pretyrosine <=> L-Aspartate + Prephenate | cytosol | 2.6.1.78 | NZ_CP036532_1_2778055_2776880 or NZ_CP036532_1_3059305_3058169 | -
rxn01000_c0: prephenate hydro-lyase (decarboxylating; phenylpyruvate-forming) | H+ + Prephenate => H2O + CO2 + Phenylpyruvate | cytosol | 4.2.1.51 | NZ_CP036532_1_723939_724778 | -